Organism: Gossypium hirsutum
Source: MapMan bin assignment (PLAZA 5.0)

Genes assigned to this bin (2):
- Gohir.A04G120800
- Gohir.D04G162300

MapMan bin: Protein modification > targeting peptide maturation > mitochondrion > targeting peptid degrading peptidase (PreP)
Identifier: 18.11.2.6
Parent bin: Protein modification > targeting peptide maturation > mitochondrion
